Chorismate biosynthesis in Chryseobacterium takakiae

Class: Metabolic intermediate biosynthesis. Proteins placed by automatic annotation (unreviewed entries).

Sub-pathway: chorismate from D-erythrose 4-phosphate and phosphoenolpyruvate
Step 3 of 7: 3-dehydroquinate dehydratase (EC 4.2.1.10). Genes: aroQ (SAMN05444408_103202, A0A1M4VNS1)
  3-dehydroquinate = 3-dehydroshikimate + H2O [RHEA:21096]
Step 5 of 7: shikimate kinase (EC 2.7.1.71). Genes: aroK (SAMN05444408_11848, A0A1M5BDV2)
  shikimate + ATP = 3-phosphoshikimate + ADP + H(+) [RHEA:13121]
Step 6 of 7: 3-phosphoshikimate 1-carboxyvinyltransferase (EC 2.5.1.19). Genes: SAMN05444408_1026 (A0A1M4UAL5)
  3-phosphoshikimate + phosphoenolpyruvate = 5-O-(1-carboxyvinyl)-3-phosphoshikimate + phosphate [RHEA:21256]
Step 7 of 7: chorismate synthase (EC 4.2.3.5). Genes: aroC (SAMN05444408_102339, A0A1M4UXR5)
  5-O-(1-carboxyvinyl)-3-phosphoshikimate = chorismate + phosphate [RHEA:21020]
